# SNARE interactions in vesicular transport - Euwallacea fornicatus (polyphagous shot-hole borer)
KEGG pathway efor04130
Organism: Euwallacea fornicatus (polyphagous shot-hole borer) (Eukaryotes > Animals > Insects > Coleoptera)
Projected from a reference pathway through KEGG orthologs, so not all of it need apply to this organism.
Only part of this genome's gene assignments is listed here.
Class: Genetic Information Processing > Folding, sorting and degradation

Interactions and regulation (reference wiring, genes placed by orthology):
nSyb/136345185 [VAMP2] activates Syx1A/136343446 [STX1A].
Ykt6 activates the complex of Vti1a/Vti1b + Syx7.
Bet1 activates the complex of Sec22 + Membrin + Syx5.
Sec22 activates the complex of Sec20 + Use1 + Syx18.

Genes:
Syx1A (136343135): syntaxin 1A [K04560]
136343446: syntaxin 1A [K04560]
Syx7 (136349241): syntaxin 7 [K08488]
Syx16 (136342191): syntaxin 16 [K08489]
Syx5 (136343159): syntaxin 5 [K08490]
Syx17 (136349393): syntaxin 17 [K08491]
Syx18 (136345233): syntaxin 18 [K08492]
Vti1a (136338978): vesicle transport through interaction with t-SNAREs 1 [K08493]
Vti1b (136341932): vesicle transport through interaction with t-SNAREs 1 [K08493]
Gos28 (136347638): Golgi SNAP receptor complex member 1 [K08495]
Membrin (136350930): Golgi SNAP receptor complex member 2 [K08496]
Sec20 (136345228): protein transport protein SEC20 [K08497]
Syx6 (136344704): syntaxin 6 [K08498]
Bet1 (136340285): blocked early in transport 1 [K08504]
Use1 (136341736): unconventional SNARE in the endoplasmic reticulum protein 1 [K08507]
Snap29 (136347614): synaptosomal-associated protein 29 [K08509]
Vamp7 (136343184): vesicle-associated membrane protein 7 [K08515]
Ykt6 (136349118): synaptobrevin homolog YKT6 [K08516]
Sec22 (136339049): vesicle transport protein SEC22 [K08517]
nSyb (136342392): vesicle-associated membrane protein 2 [K13504]
136345185: vesicle-associated membrane protein 2 [K13504]
